MapMan bin: Cell cycle organisation > mitosis and meiosis > meiotic recombination > meiotic double strand break initiation > accessory protein (PRD2/MEI4)
Species: Fragaria vesca
Database: MapMan bin assignment (PLAZA 5.0)
Identifier: 13.3.5.2.3
Parent bin: Cell cycle organisation > mitosis and meiosis > meiotic recombination > meiotic double strand break initiation

Genes assigned to this bin (1):
- FvH4_1g00730
